IMP biosynthesis via salvage pathway in Nocardioides marinus

Class: Purine metabolism. Proteins placed by automatic annotation (unreviewed entries).

Sub-pathway: IMP from hypoxanthine
Step 1 of 1: hypoxanthine phosphoribosyltransferase (EC 2.4.2.8). Genes: BKA05_003149 (A0A7Z0C5Y9)
  IMP + diphosphate = hypoxanthine + 5-phospho-alpha-D-ribose 1-diphosphate [RHEA:17973]
  GMP + diphosphate = guanine + 5-phospho-alpha-D-ribose 1-diphosphate [RHEA:25424]
